AGORA2 Fusobacterium massiliense DSM 103085: Reactions with no subsystem
Organism: Fusobacterium massiliense DSM 103085
6 reactions and 1 gene.

- ADP [cytosol] + 4 H+ [periplasm] + phosphate [cytosol] <=> ATP [cytosol] + H2O [cytosol] + 3 H+ [cytosol]. ATP synthase (four protons for one ATP), periplasmatic (EC 3.6.3.14), no gene assigned.
- Oxidized ferredoxin + Glyceraldehyde 3-phosphate + H2O => 3-Phospho-D-glycerate + Reduced ferredoxin + H+ in the cytosol. D-glyceraldehyde-3-phosphate:ferredoxin oxidoreductase, irreversible, no gene assigned.
- H+ + Menaquinone 8 + NADH => Menaquinol 8 + NAD+ in the cytosol. NADH dehydrogenase (menaquinone-8 & 0 protons) (EC 1.6.5.3), encoded by BQ2505_RS06850. MetaNetX MNXR83428.
- H+ + NADH + Ubiquinone-8 => NAD+ + Ubiquinol-8 in the cytosol. NADH dehydrogenase (ubiquinone-8 ) (EC 1.6.5.3), encoded by BQ2505_RS06850. MetaNetX MNXR83430.
- 2-Demethylmenaquinone 8 + H+ + NADH => 2-Demethylmenaquinol 8 + NAD+ in the cytosol. NADH dehydrogenase (demethylmenaquinone-8 & 0 protons) (EC 1.6.5.3), encoded by BQ2505_RS06850. MetaNetX MNXR26765.
- 0.0071953 10-Formyltetrahydrofolate + 0.0071953 2-Demethylmenaquinone 8 + 0.0071953 5-Methyltetrahydrofolate + 0.0071953 acyl carrier protein + 0.0030956 Peptidoglycan polymer (n subunits) + 0.0071953 Adenosylcobalamin + 0.26756 L-alanine + 0.0071953 S-Adenosyl-L-methionine + 0.1934 L-arginine + 0.14833 L-asparagine + 0.14833 L-aspartate + 41.2914 ATP + 0.0071953 Biotin + 0.0071953 calcium(2+) + 0.0071953 Chloride + 0.025117 cardiolipin (tetraoctadecanoyl, n-C18:0) + 0.0071953 CoA + 0.0071953 Co2+ + 0.025039 core oligosaccharide lipid A + 0.026124 CTP + 0.0071953 Cu2+ + 0.056954 L-cysteine + 0.019541 dATP + 0.0073382 dCTP + 0.0073382 dGTP + DNA replication + 0.02504 dTDP-L-rhamnose + 0.019541 dTTP + 0.0071953 FAD + 0.0071953 Fe2+ + 0.0071953 Fe3+ + 0.0071953 FMN + 0.261 L-glutamine + 0.261 L-glutamate + 0.40933 Glycine + 0.0071953 Reduced glutathione + 0.042403 GTP + 41.257 H+ + 0.081948 L-histidine + 0.27043 L-isoleucine + 0.0071953 potassium + 0.02504 KDO(2)-lipid IV(A) with laurate + 0.34746 L-leucine + 0.3237 L-lysine + 0.1135 L-methionine + 0.0071953 magnesium + 0.0071953 Mn2+ + 0.0071953 Menaquinone 8 + 0.0071953 NAD+ + 0.0071953 NADP+ + 0.025117 phosphatidylethanolamine (dioctadecanoyl, n-C18:0) + 0.025117 Phosphatidylglycerol (dioctadecanoyl, n-C18:0) + 0.17619 L-phenylalanine + 0.0071953 Protoheme + 0.16103 L-proline + Protein biosynthesis + 0.0071953 Putrescine + 0.0071953 Pyridoxal 5-phosphate + 0.0071953 Ubiquinone-8 + 0.0071953 Riboflavin + RNA transcription + 0.21675 L-serine + 0.0071953 Siroheme + 0.0071953 sulfate + 0.0071953 Spermidine + 0.0071953 5,6,7,8-Tetrahydrofolate + 0.0071953 Thiamine diphosphate + 0.18684 L-threonine + 0.054496 L-tryptophan + 0.11104 L-tyrosine + 0.0071953 UDP-N-acetyl-alpha-D-glucosamine(2-) + 0.0030956 Undecaprenyl diphosphate + 0.028225 UTP + 0.30772 L-valine + 0.0071953 Zinc => 0.012382 Peptidoglycan polymer (n-1 subunits) + 41.257 ADP + 0.0071953 apoprotein + Produced biomass + 0.0071953 Cobinamide + 0.0071953 5,6-Dimethylbenzimidazole + 45.354 H2O + 41.2498 phosphate + 0.18491 Diphosphate in the cytosol. bio1, no gene assigned.